Organism: Pseudarthrobacter enclensis. Proteins placed by automatic annotation (unreviewed entries).

Member: D-alanine--D-alanine ligase (EC 6.3.2.4). Genes: ddl (AS031_04455, A0A0V8IX94)
  2 D-alanine + ATP = D-alanyl-D-alanine + ADP + phosphate + H(+) [RHEA:11224]
Member: UDP-N-acetylmuramate dehydrogenase (EC 1.3.1.98). Genes: murB (AS031_02020, A0A0V8IVN8)
  UDP-N-acetyl-alpha-D-muramate + NADP(+) = UDP-N-acetyl-3-O-(1-carboxyvinyl)-alpha-D-glucosamine + NADPH + H(+) [RHEA:12248]
Member: glutamate racemase (EC 5.1.1.3). Genes: murI (AS031_04110, A0A0V8IXB4)
  L-glutamate = D-glutamate [RHEA:12813]
Member: UDP-N-acetylmuramoyl-L-alanine--D-glutamate ligase (EC 6.3.2.9). Genes: murD (AS031_04975, A0A0V8IRR1)
  UDP-N-acetyl-alpha-D-muramoyl-L-alanine + D-glutamate + ATP = UDP-N-acetyl-alpha-D-muramoyl-L-alanyl-D-glutamate + ADP + phosphate + H(+) [RHEA:16429]
Member: UDP-N-acetylglucosamine 1-carboxyvinyltransferase (EC 2.5.1.7). Genes: murA (AS031_04440, A0A0V8IWZ6)
  phosphoenolpyruvate + UDP-N-acetyl-alpha-D-glucosamine = UDP-N-acetyl-3-O-(1-carboxyvinyl)-alpha-D-glucosamine + phosphate [RHEA:18681]
Member: UDP-N-acetylmuramate--L-alanine ligase (EC 6.3.2.8). Genes: murC (AS031_04990, A0A0V8IRR5)
  UDP-N-acetyl-alpha-D-muramate + L-alanine + ATP = UDP-N-acetyl-alpha-D-muramoyl-L-alanine + ADP + phosphate + H(+) [RHEA:23372]
Member: UDP-N-acetylmuramoyl-tripeptide--D-alanyl-D-alanine ligase (EC 6.3.2.10). Genes: murF (AS031_04965, A0A0V8IRQ2)
  D-alanyl-D-alanine + UDP-N-acetyl-alpha-D-muramoyl-L-alanyl-gamma-D-glutamyl-meso-2,6-diaminopimelate + ATP = UDP-N-acetyl-alpha-D-muramoyl-L-alanyl-gamma-D-glutamyl-meso-2,6-diaminopimeloyl-D-alanyl-D-alanine + ADP + phosphate + H(+) [RHEA:28374]
Member: phospho-N-acetylmuramoyl-pentapeptide-transferase (EC 2.7.8.13). Genes: mraY (AS031_04970, A0A0V8IRU9)
  UDP-N-acetyl-alpha-D-muramoyl-L-alanyl-gamma-D-glutamyl-meso-2,6-diaminopimeloyl-D-alanyl-D-alanine + di-trans,octa-cis-undecaprenyl phosphate = di-trans,octa-cis-undecaprenyl diphospho-N-acetyl-alpha-D-muramoyl-L-alanyl-D-glutamyl-meso-2,6-diaminopimeloyl-D-alanyl-D-alanine + UMP [RHEA:28386]
Member: undecaprenyldiphospho-muramoylpentapeptide beta-N-acetylglucosaminyltransferase (EC 2.4.1.227). Genes: murG (AS031_04985, A0A0V8IRU1)
  di-trans,octa-cis-undecaprenyl diphospho-N-acetyl-alpha-D-muramoyl-L-alanyl-D-glutamyl-meso-2,6-diaminopimeloyl-D-alanyl-D-alanine + UDP-N-acetyl-alpha-D-glucosamine = di-trans,octa-cis-undecaprenyl diphospho-[N-acetyl-alpha-D-glucosaminyl-(1->4)]-N-acetyl-alpha-D-muramoyl-L-alanyl-D-glutamyl-meso-2,6-diaminopimeloyl-D-alanyl-D-alanine + UDP + H(+) [RHEA:31227]
Member: lipid II isoglutaminyl synthase (glutamine-hydrolyzing) (EC 6.3.5.13); glutaminase (EC 3.5.1.2). Genes: gatD (AS031_07225, A0A0V8ISX4)
  beta-D-GlcNAc-(1->4)-Mur2Ac(oyl-L-Ala-gamma-D-Glu-L-Lys-D-Ala-D-Ala)-di-trans,octa-cis-undecaprenyl diphosphate + L-glutamine + ATP + H2O = beta-D-GlcNAc-(1->4)-Mur2Ac(oyl-L-Ala-D-isoglutaminyl-L-Lys-D-Ala-D-Ala)-di-trans,octa-cis-undecaprenyl diphosphate + L-glutamate + ADP + phosphate + H(+) [RHEA:57928]
  L-glutamine + H2O = L-glutamate + NH4(+) [RHEA:15889]
Member: lipid II isoglutaminyl synthase (glutamine-hydrolyzing) (EC 6.3.5.13). Genes: murT (AS031_07220, A0A0V8ISX6)
  beta-D-GlcNAc-(1->4)-Mur2Ac(oyl-L-Ala-gamma-D-Glu-L-Lys-D-Ala-D-Ala)-di-trans,octa-cis-undecaprenyl diphosphate + L-glutamine + ATP + H2O = beta-D-GlcNAc-(1->4)-Mur2Ac(oyl-L-Ala-D-isoglutaminyl-L-Lys-D-Ala-D-Ala)-di-trans,octa-cis-undecaprenyl diphosphate + L-glutamate + ADP + phosphate + H(+) [RHEA:57928]
  beta-D-GlcNAc-(1->4)-Mur2Ac(oyl-L-Ala-gamma-D-Glu-L-Lys-D-Ala-D-Ala)-di-trans,octa-cis-undecaprenyl diphosphate + ATP = beta-D-GlcNAc-(1->4)-Mur2Ac(oyl-L-Ala-gamma-D-O-P-Glu-L-Lys-D-Ala-D-Ala)-di-trans,octa-cis-undecaprenyl diphosphate + ADP [RHEA:59488]
  beta-D-GlcNAc-(1->4)-Mur2Ac(oyl-L-Ala-gamma-D-O-P-Glu-L-Lys-D-Ala-D-Ala)-di-trans,octa-cis-undecaprenyl diphosphate + NH4(+) = beta-D-GlcNAc-(1->4)-Mur2Ac(oyl-L-Ala-D-isoglutaminyl-L-Lys-D-Ala-D-Ala)-di-trans,octa-cis-undecaprenyl diphosphate + phosphate + H(+) [RHEA:57932]
Other members. Genes: AS031_13625 (A0A0V8IJU9), murE (AS031_04960, A0A0V8IRQ5)

Pathway: peptidoglycan biosynthesis (cell wall biogenesis) in Pseudarthrobacter enclensis.
